# Protein biosynthesis > ribosome biogenesis > rRNA biosynthesis > ITS1 rRNA removal > assembly factor (BRX1)

Organism: Glycine max
Source: MapMan bin assignment (PLAZA 5.0)

Genes assigned to this bin (3):
- LOC100796135 (ribosome biogenesis protein BRX1-like)
- LOC100797218 (ribosome biogenesis protein BRX1 homolog 1)
- LOC100797887 (ribosome biogenesis protein BRX1-like)

Identifier: 17.1.1.8.1
Parent bin: Protein biosynthesis > ribosome biogenesis > rRNA biosynthesis > ITS1 rRNA removal
